Fatty acid biosynthesis in Lysinibacter cavernae

Class: Lipid metabolism. Proteins placed by automatic annotation (unreviewed entries).

Member: beta-ketoacyl-[acyl-carrier-protein] synthase I (EC 2.3.1.41); beta-ketoacyl-[acyl-carrier-protein] synthase II (EC 2.3.1.179). Genes: FHX76_000458 (A0A7X5QYZ2)
  a fatty acyl-[ACP] + malonyl-[ACP] + H(+) = a 3-oxoacyl-[ACP] + holo-[ACP] + CO2 [RHEA:22836]
  (9Z)-hexadecenoyl-[ACP] + malonyl-[ACP] + H(+) = 3-oxo-(11Z)-octadecenoyl-[ACP] + holo-[ACP] + CO2 [RHEA:55040]
Other members. Genes: acpP (FHX76_000459, A0A7X5QZ07)
